Pathway: Glycolysis / Gluconeogenesis - Weissella confusa
KEGG pathway wcf00010
Organism: Weissella confusa (Prokaryotes > Bacteria > Bacilli > Weissella)
Genes are placed on KEGG's reference pathway by orthology. The organism may not use every step.
Class: Metabolism > Carbohydrate metabolism

Glycolysis, core module involving three-carbon compounds (module M00002, complete in this genome)
1) Glycerone phosphate <=> D-Glyceraldehyde 3-phosphate. D-Glyceraldehyde 3-phosphate <=> Glycerone phosphate (R01015, EC 5.3.1.1). Catalysed by triosephosphate isomerase (TIM): C6P13_00175, C6P13_07960.
2) D-Glyceraldehyde 3-phosphate <=> 3-Phospho-D-glyceroyl phosphate. D-Glyceraldehyde 3-phosphate + Orthophosphate + NAD+ <=> 3-Phospho-D-glyceroyl phosphate + NADH + H+ (R01061, EC 1.2.1.12). Catalysed by glyceraldehyde 3-phosphate dehydrogenase (phosphorylating): gap (C6P13_07640).
3) 3-Phospho-D-glyceroyl phosphate <=> 3-Phospho-D-glycerate. ATP + 3-Phospho-D-glycerate <=> ADP + 3-Phospho-D-glyceroyl phosphate (R01512, EC 2.7.2.3). Catalysed by phosphoglycerate kinase: pgk (C6P13_07635).
4) 3-Phospho-D-glycerate <=> 2-Phospho-D-glycerate. 2-Phospho-D-glycerate <=> 3-Phospho-D-glycerate (R01518, EC 5.4.2.11). Catalysed by 2,3-bisphosphoglycerate-dependent phosphoglycerate mutase: C6P13_09030.
5) 2-Phospho-D-glycerate <=> Phosphoenolpyruvate. 2-Phospho-D-glycerate <=> Phosphoenolpyruvate + H2O (R00658, EC 4.2.1.11). Catalysed by enolase 1/2/3: C6P13_07945.
6) Phosphoenolpyruvate => Pyruvate. ATP + Pyruvate <=> ADP + Phosphoenolpyruvate (R00200, EC 2.7.1.40). Catalysed by pyruvate kinase: pyk (C6P13_03225).

Glycolysis (Embden-Meyerhof pathway), glucose => pyruvate (module M00001, partly present)
1) alpha-D-Glucose => alpha-D-Glucose 6-phosphate. ATP + alpha-D-Glucose <=> ADP + alpha-D-Glucose 6-phosphate (R01786, EC 2.7.1.2). Catalysed by glucokinase: C6P13_02205.
2) alpha-D-Glucose 6-phosphate <=> D-Fructose 6-phosphate (R13199, EC 5.3.1.9). Catalysed by glucose-6-phosphate isomerase: C6P13_08125.
3) D-Fructose 6-phosphate => D-Fructose 1,6-bisphosphate. Reaction R00756 or R05805. No gene is listed for this step.
4) D-Fructose 1,6-bisphosphate <=> Glycerone phosphate + D-Glyceraldehyde 3-phosphate (R01068, EC 4.1.2.13). Catalysed by fructose-bisphosphate aldolase, class II: fba (C6P13_02095).
5) Glycerone phosphate <=> D-Glyceraldehyde 3-phosphate. Reaction R01015 (C6P13_00175, C6P13_07960), as in step 1 of module M00002.
6) D-Glyceraldehyde 3-phosphate <=> 3-Phospho-D-glyceroyl phosphate. Reaction R01061 (gap), as in step 2 of module M00002.
7) 3-Phospho-D-glyceroyl phosphate <=> 3-Phospho-D-glycerate. Reaction R01512 (pgk), as in step 3 of module M00002.
8) 3-Phospho-D-glycerate <=> 2-Phospho-D-glycerate. Reaction R01518 (C6P13_09030), as in step 4 of module M00002.
9) 2-Phospho-D-glycerate <=> Phosphoenolpyruvate. Reaction R00658 (C6P13_07945), as in step 5 of module M00002.
10) Phosphoenolpyruvate => Pyruvate. Reaction R00200 (pyk), as in step 6 of module M00002.

Further reactions
  alpha-D-Glucose <=> beta-D-Glucose (R01602, EC 5.1.3.3). Catalysed by aldose 1-epimerase: C6P13_08130.
  beta-D-Glucose => beta-D-Glucose 6-phosphate. ATP + beta-D-Glucose <=> ADP + beta-D-Glucose 6-phosphate (R01600, EC 2.7.1.2). Catalysed by glucokinase: C6P13_02205.
  alpha-D-Glucose 6-phosphate <=> beta-D-Glucose 6-phosphate (R02739, EC 5.3.1.9). Catalysed by glucose-6-phosphate isomerase: C6P13_08125.
  alpha-D-Glucose 6-phosphate <=> beta-D-Fructose 6-phosphate (R02740, EC 5.3.1.9). Catalysed by glucose-6-phosphate isomerase: C6P13_08125.
  (S)-Lactate <=> Pyruvate. (S)-Lactate + NAD+ <=> Pyruvate + NADH + H+ (R00703, EC 1.1.1.27). Catalysed by L-lactate dehydrogenase: C6P13_06330, C6P13_02030.
  Ethanol <=> Acetaldehyde. Ethanol + NAD+ <=> Acetaldehyde + NADH + H+ (R00754, EC 1.1.1.1). Catalysed by acetaldehyde dehydrogenase / alcohol dehydrogenase: C6P13_01055; alcohol dehydrogenase, propanol-preferring: C6P13_09475.
  D-Glucose 1-phosphate <=> alpha-D-Glucose 6-phosphate (R00959, EC 5.4.2.2). Catalysed by phosphoglucomutase: C6P13_07415.
  Salicin 6-phosphate => beta-D-Glucose 6-phosphate. Salicin 6-phosphate + H2O <=> Salicyl alcohol + beta-D-Glucose 6-phosphate (R05134, EC 3.2.1.86). Catalysed by 6-phospho-beta-glucosidase: C6P13_08465, C6P13_05735, C6P13_04485, C6P13_04840, C6P13_03665, C6P13_03680.
  Arbutin 6-phosphate => beta-D-Glucose 6-phosphate. Arbutin 6-phosphate + H2O <=> Hydroquinone + beta-D-Glucose 6-phosphate (R05133, EC 3.2.1.86). Catalysed by 6-phospho-beta-glucosidase: C6P13_08465, C6P13_05735, C6P13_04485, C6P13_04840, C6P13_03665, C6P13_03680.

Modules complete in this genome
  Glycolysis, core module involving three-carbon compounds (M00002)
